UMP biosynthesis via de novo pathway in Halalkalibacter akibai JCM 9157

Class: Pyrimidine metabolism. Proteins placed by automatic annotation (unreviewed entries).

Sub-pathway: (S)-dihydroorotate from bicarbonate
Step 1 of 3: carbamoyl-phosphate synthase (glutamine-hydrolyzing) (EC 6.3.5.5); glutaminase (EC 3.5.1.2). Genes: carA (JCM9157_909, W4QQF6), carA (JCM9157_2522, W4QUZ1)
  hydrogencarbonate + L-glutamine + 2 ATP + H2O = carbamoyl phosphate + L-glutamate + 2 ADP + phosphate + 2 H(+) [RHEA:18633]
  L-glutamine + H2O = L-glutamate + NH4(+) [RHEA:15889]
Step 1 of 3: carbamoyl-phosphate synthase (glutamine-hydrolyzing) (EC 6.3.5.5); carbamoyl-phosphate synthase (ammonia) (EC 6.3.4.16). Genes: carB (JCM9157_910, W4QRC7), carB (JCM9157_2523, W4QVU5)
  hydrogencarbonate + L-glutamine + 2 ATP + H2O = carbamoyl phosphate + L-glutamate + 2 ADP + phosphate + 2 H(+) [RHEA:18633]
  hydrogencarbonate + NH4(+) + 2 ATP = carbamoyl phosphate + 2 ADP + phosphate + 2 H(+) [RHEA:18029]
Step 2 of 3: aspartate carbamoyltransferase (EC 2.1.3.2). Genes: pyrB (JCM9157_907, W4QP76)
  carbamoyl phosphate + L-aspartate = N-carbamoyl-L-aspartate + phosphate + H(+) [RHEA:20013]
Step 3 of 3: dihydroorotase (EC 3.5.2.3). Genes: pyrC (JCM9157_908, W4QPP3)
  (S)-dihydroorotate + H2O = N-carbamoyl-L-aspartate + H(+) [RHEA:24296]

Sub-pathway: orotate from (S)-dihydroorotate (NAD(+) route)
Step 1 of 1: dihydroorotate dehydrogenase (NAD(+)) (EC 1.3.1.14). Genes: pyrD (JCM9157_912, W4QP81)
  (S)-dihydroorotate + NAD(+) = orotate + NADH + H(+) [RHEA:13513]
  (S)-dihydroorotate + A = orotate + AH2 [RHEA:18073]

Sub-pathway: UMP from orotate
Step 1 of 2: orotate phosphoribosyltransferase (EC 2.4.2.10). Genes: pyrE (JCM9157_914, W4QQG3)
  orotidine 5'-phosphate + diphosphate = orotate + 5-phospho-alpha-D-ribose 1-diphosphate [RHEA:10380]
Step 2 of 2: orotidine-5'-phosphate decarboxylase (EC 4.1.1.23). Genes: pyrF (JCM9157_913, W4QPP8)
  orotidine 5'-phosphate + H(+) = UMP + CO2 [RHEA:11596]

Not placed at a step:
Other members. Genes: pyrK (JCM9157_911, W4QP39)
